Riboflavin metabolism in Algoriphagus alkaliphilus DSM 22703
Subsystem of EMBL GEMs Algoriphagus alkaliphilus DSM 22703, a genome-scale metabolic model of Algoriphagus alkaliphilus DSM 22703. It holds 3 reactions and 3 genes.
The model file names no subsystems; reactions are grouped by the subsystem or pathway that their identifiers have in BiGG, VMH, KEGG or MetaCyc, so a group may be only a fragment of its pathway.

1. ACP1 FMN (ACP1_FMN), EC 3.1.3.2
   FMN + H2O => Phosphate + Riboflavin  (cytosol)
   Genes: WP_092729438.1

2. GTP cyclohydrolase II (GTPCII)
   GTP + 3 H2O => Formate + 2 H+ + Diphosphate + 2 5 Diamino 6 hydroxy 4 5 phosphoribosylamino pyrimidine  (cytosol)
   Genes: WP_092729437.1

3. Diaminohydroxyphosphoribosylaminopyrimidine deaminase (DHPPDA)
   H+ + H2O + 2 5 Diamino 6 hydroxy 4 5 phosphoribosylamino pyrimidine => 5-Amino-6-(5'-phosphoribosylamino)uracil + Ammonium  (cytosol)
   Genes: WP_092727980.1

Genes: WP_092729438.1, WP_092727980.1, WP_092729437.1